Trehalose biosynthesis in Brachybacterium ginsengisoli

Class: Glycan biosynthesis. Proteins placed by automatic annotation (unreviewed entries).

Other members. Genes: treZ (CFK41_10045, A0A291GY89)
